Organism: Coffea canephora
Source: MapMan bin assignment (PLAZA 5.0)

Genes assigned to this bin (1):
- Cc03_g04920

MapMan bin: DNA damage response > nonhomologous end-joining (NHEJ) repair > LIG4-XRCC4 ligase complex > component XRCC4
Identifier: 14.4.3.2
Parent bin: DNA damage response > nonhomologous end-joining (NHEJ) repair > LIG4-XRCC4 ligase complex
